Organism: Triticum dicoccoides
Source: MapMan bin assignment (PLAZA 5.0)

Sensor protein (2):
- TRIDC5AG057520
- TRIDC5BG061650

Sensor protein (2):
- LOC119285499 (phytochrome B)
- TRIDC4BG031850

Transcriptional coactivator (2):
LOC119269134, LOC119277123

MapMan bin: External stimuli response > temperature > sensing and signalling
Identifier: 26.4.1
Parent bin: External stimuli response > temperature
Child terms with annotated genes: External stimuli response > temperature > sensing and signalling > temperature sensor protein (CNGC2) (2); External stimuli response > temperature > sensing and signalling > temperature sensor protein (PHY-B) (2); External stimuli response > temperature > sensing and signalling > transcriptional coactivator (HEMERA) (2)
